Reactions with no subsystem in Puniceispirillum marinum (SeqCode) (part 2 of 2)
Subsystem of KBase model GCF_000024465.1, a genome-scale metabolic model of Puniceispirillum marinum (SeqCode). It holds 209 reactions and 187 genes.

102. 6-methyl-octanoyl-ACP:malonyl-[acyl-carrier-protein] C-acyltransferase (decarboxylating) (rxn05367_c0), EC 2.3.1.0
   Malonyl-acyl-carrierprotein- + 6-methyl-octanoyl-ACP -> CO2 + ACP + 8-methyl-3-oxo-decanoyl-ACP  (cytosol)
   Genes: SAR116_RS00865 and SAR116_RS03285

103. 8-methyl-3-oxo-decanoyl-ACP:NADP+ oxidoreductase (rxn05368_c0), EC 1.1.1.0
   NADPH + H+ + 8-methyl-3-oxo-decanoyl-ACP <-> NADP + 8-methyl-3-hydroxy-decanoyl-ACP  (cytosol)
   Genes: SAR116_RS03210 and SAR116_RS08870 and SAR116_RS03295

104. 8-methyl-3-hydroxy-decanoyl-ACP hydro-lyase (rxn05369_c0), EC 4.2.1.0
   8-methyl-3-hydroxy-decanoyl-ACP -> H2O + 8-methyl-trans-dec-2-enoyl-ACP  (cytosol)

105. 8-methyl-trans-dec-2-enoyl-ACP:NAD+ oxidoreductase (A-specific) (rxn05435_c0), EC 1.3.1.0
   NADH + H+ + 8-methyl-trans-dec-2-enoyl-ACP -> NAD + 8-methyl-decanoyl-ACP  (cytosol)
   Genes: SAR116_RS08140 and SAR116_RS05425

106. 8-methyl-decanoyl-ACP:malonyl-[acyl-carrier-protein] C-acyltransferase (decarboxylating) (rxn05371_c0), EC 2.3.1.0
   Malonyl-acyl-carrierprotein- + 8-methyl-decanoyl-ACP -> CO2 + ACP + 10-methyl-3-oxo-dodecanoyl-ACP  (cytosol)
   Genes: SAR116_RS00865 and SAR116_RS03285

107. 10-methyl-3-oxo-dodecanoyl-ACP:NADP+ oxidoreductase (rxn05372_c0), EC 1.1.1.0
   NADPH + H+ + 10-methyl-3-oxo-dodecanoyl-ACP <-> NADP + 10-methyl-3-hydroxy-dodecanoyl-ACP  (cytosol)
   Genes: SAR116_RS03210 and SAR116_RS08870 and SAR116_RS03295

108. 10-methyl-3-hydroxy-dodecanoyl-ACP hydro-lyase (rxn05373_c0), EC 4.2.1.0
   10-methyl-3-hydroxy-dodecanoyl-ACP -> H2O + 10-methyl-trans-dodec-2-enoyl-ACP  (cytosol)

109. 10-methyl-trans-dodec-2-enoyl-ACP:NAD+ oxidoreductase (A-specific) (rxn05436_c0), EC 1.3.1.0
   NADH + H+ + 10-methyl-trans-dodec-2-enoyl-ACP -> NAD + 10-methyl-dodecanoyl-ACP  (cytosol)
   Genes: SAR116_RS08140 and SAR116_RS05425

110. 10-methyl-dodecanoyl-ACP:malonyl-[acyl-carrier-protein] C-acyltransferase (decarboxylating) (rxn05375_c0), EC 2.3.1.0
   Malonyl-acyl-carrierprotein- + 10-methyl-dodecanoyl-ACP -> CO2 + ACP + 12-methyl-3-oxo-tetra-decanoyl-ACP  (cytosol)
   Genes: SAR116_RS00865 and SAR116_RS03285

111. 12-methyl-3-oxo-tetra-decanoyl-ACP:NADP+ oxidoreductase (rxn05376_c0), EC 1.1.1.0
   NADPH + H+ + 12-methyl-3-oxo-tetra-decanoyl-ACP <-> NADP + 12-methyl-3-hydroxy-tetra-decanoyl-ACP  (cytosol)
   Genes: SAR116_RS03210 and SAR116_RS08870 and SAR116_RS03295

112. 12-methyl-3-hydroxy-tetra-decanoyl-ACP hydro-lyase (rxn05377_c0), EC 4.2.1.0
   12-methyl-3-hydroxy-tetra-decanoyl-ACP -> H2O + 12-methyl-trans-tetra-dec-2-enoyl-ACP  (cytosol)

113. 12-methyl-trans-tetra-dec-2-enoyl-ACP:NAD+ oxidoreductase (A-specific) (rxn05437_c0), EC 1.3.1.0
   NADH + H+ + 12-methyl-trans-tetra-dec-2-enoyl-ACP -> NAD + 12-methyl-tetra-decanoyl-ACP  (cytosol)
   Genes: SAR116_RS08140 and SAR116_RS05425

114. 12-methyl-tetra-decanoyl-ACP:malonyl-[acyl-carrier-protein] C-acyltransferase (decarboxylating) (rxn05379_c0), EC 2.3.1.0
   Malonyl-acyl-carrierprotein- + 12-methyl-tetra-decanoyl-ACP -> CO2 + ACP + 14-methyl-3-oxo-hexa-decanoyl-ACP  (cytosol)
   Genes: SAR116_RS00865 and SAR116_RS03285

115. 14-methyl-3-oxo-hexa-decanoyl-ACP:NADP+ oxidoreductase (rxn05380_c0), EC 1.1.1.0
   NADPH + H+ + 14-methyl-3-oxo-hexa-decanoyl-ACP <-> NADP + 14-methyl-3-hydroxy-hexa-decanoyl-ACP  (cytosol)
   Genes: SAR116_RS03210 and SAR116_RS08870 and SAR116_RS03295

116. 14-methyl-3-hydroxy-hexa-decanoyl-ACP hydro-lyase (rxn05381_c0), EC 4.2.1.0
   14-methyl-3-hydroxy-hexa-decanoyl-ACP -> H2O + 14-methyl-trans-hexa-dec-2-enoyl-ACP  (cytosol)

117. 14-methyl-trans-hexa-dec-2-enoyl-ACP:NAD+ oxidoreductase (A-specific) (rxn05438_c0), EC 1.3.1.0
   NADH + H+ + 14-methyl-trans-hexa-dec-2-enoyl-ACP -> NAD + 14-methyl-hexa-decanoyl-ACP  (cytosol)
   Genes: SAR116_RS08140 and SAR116_RS05425

118. anteisoheptadecanoyl-lipoteichoic acid synthesis (n=24), linked, N-acetylglucosamine substituted (rxn10311_c0), EC 2.7.8.-
   24 UDP-N-acetylglucosamine + Anteisoheptadecanoyllipoteichoic acid (n=24), linked, unsubstituted <-> 24 UDP + Anteisoheptadecanoyllipoteichoic acid (n=24), linked, N-acetyl-D-glucosamine  (cytosol)
   Genes: SAR116_RS10020

119. citrate hydroxymutase (rxn00973_c0), EC 4.2.1.3
   Citrate <-> Isocitrate  (cytosol)
   Genes: SAR116_RS05490

120. DNA replication (rxn13783_c0)
   -> DNA replication  (cytosol)
   Genes: SAR116_RS02725 and SAR116_RS02685 and SAR116_RS09460 and SAR116_RS08520 and SAR116_RS05610 and SAR116_RS00505 and SAR116_RS03180 and SAR116_RS02065 and SAR116_RS11900 and SAR116_RS02155 and SAR116_RS08055 and SAR116_RS08060 and SAR116_RS02160 and SAR116_RS11885 and SAR116_RS07675 and SAR116_RS08045 and SAR116_RS13095 and SAR116_RS02070 and SAR116_RS11440 and SAR116_RS03215

121. aminopeptidase (rxn12637_c0), EC 3.4.13.18
   H2O + gly-asp-L <-> Glycine + L-Aspartate  (cytosol)
   Genes: SAR116_RS03425 or SAR116_RS03245 or SAR116_RS00490 or SAR116_RS07640

122. Gly-Phe aminopeptidase (rxn12846_c0), EC 3.4.11.2
   H2O + Gly-Phe <-> Glycine + L-Phenylalanine  (cytosol)
   Genes: SAR116_RS03425 or SAR116_RS03245 or SAR116_RS00490 or SAR116_RS07640

123. aminopeptidase (rxn12641_c0), EC 3.4.13.18
   H2O + L-alanylglycine <-> Glycine + L-Alanine  (cytosol)
   Genes: SAR116_RS03425 or SAR116_RS03245 or SAR116_RS00490 or SAR116_RS07640

124. Gly-Try aminopeptidase (rxn12847_c0), EC 3.4.11.2
   H2O + Gly-Tyr <-> Glycine + L-Tyrosine  (cytosol)
   Genes: SAR116_RS03425 or SAR116_RS03245 or SAR116_RS00490 or SAR116_RS07640

125. aminopeptidase (rxn12646_c0), EC 3.4.13.18
   H2O + Gly-Gln <-> Glycine + L-Glutamine  (cytosol)
   Genes: SAR116_RS03425 or SAR116_RS03245 or SAR116_RS00490 or SAR116_RS07640

126. Gly-Cys aminopeptidase (rxn12844_c0), EC 3.4.11.2
   H2O + Gly-Cys <-> Glycine + L-Cysteine  (cytosol)
   Genes: SAR116_RS03425 or SAR116_RS03245 or SAR116_RS00490 or SAR116_RS07640

127. methionyl aminopeptidase (rxn12634_c0)
   H2O + gly-glu-L <-> L-Glutamate + Glycine  (cytosol)
   Genes: SAR116_RS03425 or SAR116_RS03245 or SAR116_RS00490 or SAR116_RS07640

128. 10-Formyltetrahydrofolate:L-glutamate ligase (ADP-forming) (rxn01210_c0), EC 6.3.2.12, 6.3.2.17
   ATP + L-Glutamate + 10-Formyltetrahydrofolate -> ADP + Phosphate + H+ + 10-Formyl-THF-L-glutamate  (cytosol)
   Genes: SAR116_RS06420

129. methionyl aminopeptidase (rxn12640_c0)
   H2O + ala-L-glu-L <-> L-Glutamate + L-Alanine  (cytosol)
   Genes: SAR116_RS03425 or SAR116_RS03245 or SAR116_RS00490 or SAR116_RS07640

130. 4-Hydroxy-L-glutamate:2-oxoglutarate aminotransferase (rxn02339_c0), EC 2.6.1.23
   2-Oxoglutarate + 4-Hydroxy-L-glutamate <-> L-Glutamate + 4-Hydroxy-2-oxoglutarate  (cytosol)
   Genes: SAR116_RS10390 and SAR116_RS11350 and SAR116_RS03985 and SAR116_RS04960 and SAR116_RS00260 and SAR116_RS11055

131. gamma-glutamyltranspeptidase family protein (rxn02792_c0), EC 2.3.2.2
   L-Glutamate + H+ + L-3-Cyanoalanine -> H2O + CO2 + gamma-Glutamyl-3-aminopropiononitrile  (cytosol)
   Genes: SAR116_RS06930

132. methionyl aminopeptidase (rxn12644_c0)
   H2O + ala-L-Thr-L <-> L-Alanine + L-Threonine  (cytosol)
   Genes: SAR116_RS03425 or SAR116_RS03245 or SAR116_RS00490 or SAR116_RS07640

133. aminopeptidase (rxn12639_c0), EC 3.4.13.18
   H2O + Ala-Gln <-> L-Alanine + L-Glutamine  (cytosol)
   Genes: SAR116_RS03425 or SAR116_RS03245 or SAR116_RS00490 or SAR116_RS07640

134. aminopeptidase (rxn12633_c0), EC 3.4.13.18
   H2O + ala-L-asp-L <-> L-Alanine + L-Aspartate  (cytosol)
   Genes: SAR116_RS03425 or SAR116_RS03245 or SAR116_RS00490 or SAR116_RS07640

135. aminopeptidase (rxn12642_c0), EC 3.4.13.18
   H2O + Ala-His <-> L-Alanine + L-Histidine  (cytosol)
   Genes: SAR116_RS03425 or SAR116_RS03245 or SAR116_RS00490 or SAR116_RS07640

136. methionyl aminopeptidase (rxn12636_c0)
   H2O + H+ + met-L-ala-L <-> L-Alanine + L-Methionine  (cytosol)
   Genes: SAR116_RS03425 or SAR116_RS03245 or SAR116_RS00490 or SAR116_RS07640

137. aminopeptidase (rxn12635_c0), EC 3.4.13.18
   H2O + Gly-Met <-> Glycine + L-Methionine  (cytosol)
   Genes: SAR116_RS03425 or SAR116_RS03245 or SAR116_RS00490 or SAR116_RS07640

138. Gly-Leu aminopeptidase (rxn12845_c0), EC 3.4.11.2
   H2O + Gly-Leu <-> Glycine + L-Leucine  (cytosol)
   Genes: SAR116_RS03425 or SAR116_RS03245 or SAR116_RS00490 or SAR116_RS07640

139. methionyl aminopeptidase (rxn12645_c0)
   H2O + gly-asn-L <-> Glycine + L-Asparagine  (cytosol)
   Genes: SAR116_RS03425 or SAR116_RS03245 or SAR116_RS00490 or SAR116_RS07640

140. NAD kinase (dTTP) (rxn10060_c0), EC 2.7.1.23
   NAD + TTP <-> NADP + H+ + dTDP  (cytosol)
   Genes: SAR116_RS00110

141. palmitoyl-lipoteichoic acid synthesis (n=24), linked, N-acetylglucosamine substituted (rxn10307_c0), EC 2.7.8.-
   24 UDP-N-acetylglucosamine + Palmitoyllipoteichoic acid (n=24), linked, unsubstituted <-> 24 UDP + Palmitoyllipoteichoic acid (n=24), linked, N-acetyl-D-glucosamine  (cytosol)
   Genes: SAR116_RS10020

142. methionyl aminopeptidase (rxn12638_c0)
   H2O + gly-pro-L -> Glycine + L-Proline  (cytosol)
   Genes: SAR116_RS03425 or SAR116_RS03245 or SAR116_RS00490 or SAR116_RS07640

143. (S)-2-methylbutanoyl-CoA:oxygen 2,3-oxidoreductase (rxn02268_c0), EC 1.3.99.2
   O2 + 2 2-Methylbutyryl-CoA -> 2 H2O + 2 Tiglyl-CoA  (cytosol)
   Genes: SAR116_RS04485 and SAR116_RS04710

144. FACOAL150(anteiso) (rxn05248_c0), EC 6.2.1.3
   ATP + CoA + fa4 -> PPi + AMP + fa4coa  (cytosol)
   Genes: SAR116_RS01015 and SAR116_RS01460 and SAR116_RS06170

145. anteisopentadecanoyl-lipoteichoic acid synthesis (n=24), linked, N-acetylglucosamine substituted (rxn10314_c0), EC 2.7.8.-
   24 UDP-N-acetylglucosamine + Anteisopentadecanoyllipoteichoic acid (n=24), linked, unsubstituted <-> 24 UDP + Anteisopentadecanoyllipoteichoic acid (n=24), linked, N-acetyl-D-glucosamine  (cytosol)
   Genes: SAR116_RS10020

146. NCAIR synthetase and NCAIR mutase (rxn05229_c0)
   ATP + H2CO3 + AIR -> ADP + Phosphate + H+ + 5'-Phosphoribosyl-4-carboxy-5-aminoimidazole  (cytosol)
   Genes: SAR116_RS06860 and SAR116_RS06865

147. 14-methyl-trans-pentadec-2-enoyl-ACP:NAD+ oxidoreductase (A-specific) (rxn05450_c0), EC 1.3.1.0
   NADH + H+ + 14-methyl-trans-pentadec-2-enoyl-ACP -> NAD + 14-methyl-pentadecanoyl-ACP  (cytosol)
   Genes: SAR116_RS08140 and SAR116_RS05425

148. Acetyl-CoA:carbon-dioxide ligase (ADP-forming) (rxn06673_c0), EC 6.4.1.2
   Acetyl-CoA + Carboxybiotin-carboxyl-carrier protein -> Malonyl-CoA + Holo-[carboxylase]  (cytosol)
   Genes: SAR116_RS06415 and SAR116_RS09835

149. 10-methyl-trans-undec-2-enoyl-ACP:NAD+ oxidoreductase (A-specific) (rxn05448_c0), EC 1.3.1.0
   NADH + H+ + 10-methyl-trans-undec-2-enoyl-ACP -> NAD + 10-methyl-undecanoyl-ACP  (cytosol)
   Genes: SAR116_RS08140 and SAR116_RS05425

150. 10-methyl-undecanoyl-ACP:malonyl-[acyl-carrier-protein] C-acyltransferase (decarboxylating) (rxn05425_c0), EC 2.3.1.0
   Malonyl-acyl-carrierprotein- + 10-methyl-undecanoyl-ACP -> CO2 + ACP + 12-methyl-3-oxo-tridecanoyl-ACP  (cytosol)
   Genes: SAR116_RS00865 and SAR116_RS03285

151. 12-methyl-3-oxo-tridecanoyl-ACP:NADP+ oxidoreductase (rxn05426_c0), EC 1.1.1.0
   NADPH + H+ + 12-methyl-3-oxo-tridecanoyl-ACP <-> NADP + 12-methyl-3-hydroxy-tridecanoyl-ACP  (cytosol)
   Genes: SAR116_RS03210 and SAR116_RS08870 and SAR116_RS03295

152. 6-methyl-trans-hept-2-enoyl-ACP:NAD+ oxidoreductase (A-specific) (rxn05446_c0), EC 1.3.1.0
   NADH + H+ + 6-methyl-trans-hept-2-enoyl-ACP -> NAD + 6-methyl-heptanoyl-ACP  (cytosol)
   Genes: SAR116_RS08140 and SAR116_RS05425

153. 6-methyl-heptanoyl-ACP:malonyl-[acyl-carrier-protein] C-acyltransferase (decarboxylating) (rxn05417_c0), EC 2.3.1.0
   Malonyl-acyl-carrierprotein- + 6-methyl-heptanoyl-ACP -> CO2 + ACP + 8-methyl-3-oxo-nonanoyl-ACP  (cytosol)
   Genes: SAR116_RS00865 and SAR116_RS03285

154. 8-methyl-3-oxo-nonanoyl-ACP:NADP+ oxidoreductase (rxn05418_c0), EC 1.1.1.0
   NADPH + H+ + 8-methyl-3-oxo-nonanoyl-ACP <-> NADP + 8-methyl-3-hydroxy-nonanoyl-ACP  (cytosol)
   Genes: SAR116_RS03210 and SAR116_RS08870 and SAR116_RS03295

155. guanylate kinase (GMP:dATP) (rxn09562_c0)
   H+ + dATP + GMP <-> GDP + dADP  (cytosol)
   Genes: SAR116_RS03275

156. RNA transcription (rxn13784_c0)
   -> RNA transcription  (cytosol)
   Genes: SAR116_RS12210 and SAR116_RS08180 and SAR116_RS02740 and SAR116_RS11445 and SAR116_RS07750 and SAR116_RS12215 and SAR116_RS05990 and SAR116_RS11195 and SAR116_RS09355 and SAR116_RS12365 and SAR116_RS03365

157. Ferrocytochrome-c:oxygen oxidoreductase (rxn00058_c0), EC 1.7.2.1, 1.9.3.1
   O2 + 4 H+ + 4 Cytochrome c2+ <-> 2 H2O + 4 Cytochrome c3+  (cytosol)
   Genes: SAR116_RS05710 or SAR116_RS05705 or SAR116_RS05690

158. aldehyde dehydrogenase (aminoacetaldehyde, NAD) (rxn05735_c0)
   H2O + NAD + Aminoacetaldehyde -> NADH + Glycine + 2 H+  (cytosol)
   Genes: SAR116_RS08845 and SAR116_RS11110 and SAR116_RS00265 and SAR116_RS10855 and SAR116_RS11115 and SAR116_RS00560 and SAR116_RS03865 and SAR116_RS01600

159. aminopeptidase (rxn12643_c0), EC 3.4.13.18
   H2O + Ala-Leu -> L-Alanine + L-Leucine  (cytosol)
   Genes: SAR116_RS03425 or SAR116_RS03245 or SAR116_RS00490 or SAR116_RS07640

160. FACOAL170(anteiso) (rxn05251_c0), EC 6.2.1.3
   ATP + CoA + fa12 -> PPi + AMP + fa12coa  (cytosol)
   Genes: SAR116_RS01015 and SAR116_RS01460 and SAR116_RS06170

161. 2-octaprenyl-6-methoxyphenol hydroxylase (rxn12224_c0)
   O2 + 2-Octaprenyl-6-methoxyphenol -> H2O + 2-Octaprenyl-6-methoxy-1,4-benzoquinone  (cytosol)
   Genes: SAR116_RS09285

162. Protein biosynthesis (rxn13782_c0)
   -> Protein biosynthesis  (cytosol)
   Genes: SAR116_RS11670 and SAR116_RS12325 and SAR116_RS03150 and SAR116_RS06255 and SAR116_RS12360 and SAR116_RS08155 and SAR116_RS09540 and SAR116_RS09905 and SAR116_RS12340 and SAR116_RS12315 and SAR116_RS02540 and SAR116_RS12280 and SAR116_RS09710 and SAR116_RS06880 and SAR116_RS05250 and SAR116_RS09780 and SAR116_RS12290 and SAR116_RS06260 and SAR116_RS07755 and SAR116_RS12320 and SAR116_RS12265 and SAR116_RS02170 and SAR116_RS12285 and SAR116_RS02545 and SAR116_RS00045 and SAR116_RS12260 and SAR116_RS12310 and SAR116_RS13380 and SAR116_RS12335 and SAR116_RS02130 and SAR116_RS12245 and SAR116_RS08250 and SAR116_RS01820 and SAR116_RS03480 and SAR116_RS06265 and SAR116_RS03310 and SAR116_RS03190 and SAR116_RS12225 and SAR116_RS12295 and SAR116_RS12195 and SAR116_RS02680 and SAR116_RS12275 and SAR116_RS12305 and SAR116_RS02600 and SAR116_RS03305 and SAR116_RS09535 and SAR116_RS08530 and SAR116_RS12240 and SAR116_RS12355 and SAR116_RS12300 and SAR116_RS03495 and SAR116_RS07700 and SAR116_RS11665 and SAR116_RS11680 and SAR116_RS12200 and SAR116_RS12220 and SAR116_RS03145 and SAR116_RS06270 and SAR116_RS03140 and SAR116_RS12205 and SAR116_RS00435 and SAR116_RS12330 and SAR116_RS08065 and SAR116_RS05830 and SAR116_RS12370 and SAR116_RS09360 and SAR116_RS09345 and SAR116_RS12255 and SAR116_RS06290 and SAR116_RS12270 and SAR116_RS12250 and SAR116_RS02200 and SAR116_RS03315

163. Adenosine 3',5'-bisphosphate 3'-phosphohydrolase (rxn00137_c0), EC 3.1.3.7
   H2O + Adenosine 3-5-bisphosphate -> Phosphate + AMP  (cytosol)
   Genes: SAR116_RS07945

164. 2-Acetolactate methylmutase (rxn02187_c0), EC 5.4.99.3
   ALCTT <-> 2-Oxo-3-hydroxyisovalerate  (cytosol)
   Genes: SAR116_RS03660

165. 3-Oxooctodecanoyl-ACP:malonyl-[acyl-carrier-protein] C-acyltransferase (decarboxylating) (rxn05460_c0), EC 2.3.1.0
   hexadecanoyl-acp + Malonyl-acyl-carrierprotein- -> CO2 + ACP + 3-Oxooctodecanoyl-ACP  (cytosol)
   Genes: SAR116_RS00865 and SAR116_RS03285

166. 3-Hydroxyoctodecanoyl-ACP:NADP+ oxidoreductase (rxn05461_c0), EC 1.1.1.0
   NADPH + H+ + 3-Oxooctodecanoyl-ACP <-> NADP + 3-Hydroxyoctodecanoyl-ACP  (cytosol)
   Genes: SAR116_RS03210 and SAR116_RS08870 and SAR116_RS03295

167. isopentadecanoyl-lipoteichoic acid synthesis (n=24), linked, N-acetylglucosamine substituted (rxn10313_c0), EC 2.7.8.-
   24 UDP-N-acetylglucosamine + Isopentadecanoyllipoteichoic acid (n=24), linked, unsubstituted <-> 24 UDP + Isopentadecanoyllipoteichoic acid (n=24), linked, N-acetyl-D-glucosamine  (cytosol)
   Genes: SAR116_RS10020

168. rxn04132 (rxn04132_c0)
   H2O + 5-Hydroxyisourate -> CO2 + H+ + (R)-Allantoin  (cytosol)

169. D-glucose aldose-ketose-isomerase (rxn00223_c0), EC 5.3.1.5
   D-Glucose <-> D-Fructose  (cytosol)
   Genes: SAR116_RS01365

170. ATP:D-fructose 6-phosphotransferase (rxn00547_c0), EC 2.7.1.1, 2.7.1.4
   ATP + D-Fructose <-> ADP + H+ + D-fructose-6-phosphate  (cytosol)
   Genes: SAR116_RS08275 and SAR116_RS04955

171. D-mannose-6-phosphate aldose-ketose-isomerase (rxn00559_c0), EC 5.3.1.8
   D-mannose-6-phosphate <-> D-fructose-6-phosphate  (cytosol)
   Genes: SAR116_RS12765 and SAR116_RS00105

172. D-glucose-6-phosphate aldose-ketose-isomerase (rxn00558_c0), EC 5.3.1.9
   D-glucose-6-phosphate <-> D-fructose-6-phosphate  (cytosol)
   Genes: SAR116_RS12560

173. ATP:5-dehydro-2-deoxy-D-gluconate 6-phosphotransferase (rxn03932_c0)
   ATP + DKH <-> ADP + H+ + DKHP  (cytosol)
   Genes: SAR116_RS01435 and SAR116_RS01415 and SAR116_RS01405 and SAR116_RS01440

174. isoheptadecanoyl-lipoteichoic acid synthesis (n=24), linked, N-acetylglucosamine substituted (rxn10310_c0), EC 2.7.8.-
   24 UDP-N-acetylglucosamine + Isoheptadecanoyllipoteichoic acid (n=24), linked, unsubstituted <-> 24 UDP + Isoheptadecanoyllipoteichoic acid (n=24), linked, N-acetyl-D-glucosamine  (cytosol)
   Genes: SAR116_RS10020

175. FACOAL140(ISO) (rxn05247_c0), EC 6.2.1.3
   ATP + CoA + fa1 -> PPi + AMP + fa1coa  (cytosol)
   Genes: SAR116_RS01015 and SAR116_RS01460 and SAR116_RS06170

176. 4-methyl-trans-pent-2-enoyl-ACP:NAD+ oxidoreductase (A-specific) (rxn05445_c0), EC 1.3.1.0
   NADH + H+ + 4-methyl-trans-pent-2-enoyl-ACP -> NAD + 4-methyl-pentanoyl-ACP  (cytosol)
   Genes: SAR116_RS08140 and SAR116_RS05425

177. 4-methyl-pentanoyl-ACP:malonyl-[acyl-carrier-protein] C-acyltransferase (decarboxylating) (rxn05413_c0), EC 2.3.1.0
   Malonyl-acyl-carrierprotein- + 4-methyl-pentanoyl-ACP -> CO2 + ACP + 6-methyl-3-oxo-heptanoyl-ACP  (cytosol)
   Genes: SAR116_RS00865 and SAR116_RS03285

178. 6-methyl-3-oxo-heptanoyl-ACP:NADP+ oxidoreductase (rxn05414_c0), EC 1.1.1.0
   NADPH + H+ + 6-methyl-3-oxo-heptanoyl-ACP <-> NADP + 6-methyl-3-hydroxy-heptanoyl-ACP  (cytosol)
   Genes: SAR116_RS03210 and SAR116_RS08870 and SAR116_RS03295

179. 12-methyl-trans-tridec-2-enoyl-ACP:NAD+ oxidoreductase (A-specific) (rxn05449_c0), EC 1.3.1.0
   NADH + H+ + 12-methyl-trans-tridec-2-enoyl-ACP -> NAD + 12-methyl-tridecanoyl-ACP  (cytosol)
   Genes: SAR116_RS08140 and SAR116_RS05425

180. 12-methyl-tridecanoyl-ACP:malonyl-[acyl-carrier-protein] C-acyltransferase (decarboxylating) (rxn05429_c0), EC 2.3.1.0
   Malonyl-acyl-carrierprotein- + 12-methyl-tridecanoyl-ACP -> CO2 + ACP + 14-methyl-3-oxo-pentadecanoyl-ACP  (cytosol)
   Genes: SAR116_RS00865 and SAR116_RS03285

181. 14-methyl-3-oxo-pentadecanoyl-ACP:NADP+ oxidoreductase (rxn05430_c0), EC 1.1.1.0
   NADPH + H+ + 14-methyl-3-oxo-pentadecanoyl-ACP <-> NADP + 14-methyl-3-hydroxy-pentadecanoyl-ACP  (cytosol)
   Genes: SAR116_RS03210 and SAR116_RS08870 and SAR116_RS03295

182. Glycerone phosphate phosphohydrolase (alkaline optimum) (rxn00743_c0), EC 3.1.3.1, 3.1.3.2
   H2O + Glycerone-phosphate -> Phosphate + Glycerone  (cytosol)
   Genes: SAR116_RS11340 and SAR116_RS06690 and SAR116_RS09170 and SAR116_RS12850

183. glycerol-3-phosphate: acyl-coa acyltransferase (16:0) (rxn10202_c0), EC 2.3.1.15
   H+ + Glycerol-3-phosphate + Palmitoyl-CoA -> CoA + 1-hexadecanoyl-sn-glycerol 3-phosphate  (cytosol)
   Genes: SAR116_RS03170 and SAR116_RS00860

184. palmitoyl-1-acylglycerol-3-phosphate O-acyltransferase (rxn10211_c0), EC 2.3.1.51
   Palmitoyl-CoA + 1-hexadecanoyl-sn-glycerol 3-phosphate -> CoA + 1,2-dihexadecanoyl-sn-glycerol 3-phosphate  (cytosol)
   Genes: SAR116_RS12035

185. 4a-hydroxytetrahydrobiopterin hydro-lyase (rxn03236_c0), EC 4.2.1.96
   4a-Hydroxytetrahydrobiopterin <-> H2O + Dihydrobiopterin  (cytosol)
   Genes: SAR116_RS03790 and SAR116_RS09980

186. FACOAL170(ISO) (rxn05252_c0), EC 6.2.1.3
   ATP + CoA + fa11 -> PPi + AMP + fa11coa  (cytosol)
   Genes: SAR116_RS01015 and SAR116_RS01460 and SAR116_RS06170

187. stearoyl-lipoteichoic acid synthesis (n=24), linked, N-acetylglucosamine substituted (rxn10309_c0), EC 2.7.8.-
   24 UDP-N-acetylglucosamine + Stearoyllipoteichoic acid (n=24), linked, unsubstituted <-> 24 UDP + Stearoyllipoteichoic acid (n=24), linked, N-acetyl-D-glucosamine  (cytosol)
   Genes: SAR116_RS10020

188. FACOAL150(ISO) (rxn05249_c0), EC 6.2.1.3
   ATP + CoA + fa3 -> PPi + AMP + fa3coa  (cytosol)
   Genes: SAR116_RS01015 and SAR116_RS01460 and SAR116_RS06170

189. Dihydrolipoamide:NAD+ oxidoreductase (rxn01241_c0), EC 1.8.1.4
   NAD + Dihydrolipoamide <-> NADH + H+ + Lipoamide  (cytosol)
   Genes: SAR116_RS06800 or SAR116_RS09440 or SAR116_RS01080

190. isohexadecanoyl-lipoteichoic acid synthesis (n=24), linked, N-acetylglucosamine substituted (rxn10315_c0), EC 2.7.8.-
   24 UDP-N-acetylglucosamine + Isohexadecanoyllipoteichoic acid (n=24), linked, unsubstituted <-> 24 UDP + Isohexadecanoyllipoteichoic acid (n=24), linked, N-acetyl-D-glucosamine  (cytosol)
   Genes: SAR116_RS10020

191. 8-methyl-trans-non-2-enoyl-ACP:NAD+ oxidoreductase (A-specific) (rxn05447_c0), EC 1.3.1.0
   NADH + H+ + 8-methyl-trans-non-2-enoyl-ACP -> NAD + 8-methyl-nonanoyl-ACP  (cytosol)
   Genes: SAR116_RS08140 and SAR116_RS05425

192. 8-methyl-nonanoyl-ACP:malonyl-[acyl-carrier-protein] C-acyltransferase (decarboxylating) (rxn05421_c0), EC 2.3.1.0
   Malonyl-acyl-carrierprotein- + 8-methyl-nonanoyl-ACP -> CO2 + ACP + 10-methyl-3-oxo-undecanoyl-ACP  (cytosol)
   Genes: SAR116_RS00865 and SAR116_RS03285

193. 10-methyl-3-oxo-undecanoyl-ACP:NADP+ oxidoreductase (rxn05422_c0), EC 1.1.1.0
   NADPH + H+ + 10-methyl-3-oxo-undecanoyl-ACP <-> NADP + 10-methyl-3-hydroxy-undecanoyl-ACP  (cytosol)
   Genes: SAR116_RS03210 and SAR116_RS08870 and SAR116_RS03295

194. rxn04133 (rxn04133_c0)
   H2O + 5-Hydroxyisourate -> CO2 + H+ + Allantoin  (cytosol)

195. myristoyl-lipoteichoic acid synthesis (n=24), linked, N-acetylglucosamine substituted (rxn10308_c0), EC 2.7.8.-
   24 UDP-N-acetylglucosamine + Myristoyllipoteichoic acid (n=24), linked, unsubstituted <-> 24 UDP + Myristoyllipoteichoic acid (n=24), linked, N-acetyl-D-glucosamine  (cytosol)
   Genes: SAR116_RS10020

196. protein-dithiol:NADP+ oxidoreductase (rxn06526_c0), EC 1.8.1.8
   NADP + Protein dithiol <-> NADPH + H+ + Protein disulfide  (cytosol)
   Genes: SAR116_RS05665

197. Cystathionine L-homocysteine-lyase (deaminating) (rxn00950_c0), EC 4.4.1.8
   H2O + Cystathionine -> NH3 + Pyruvate + Homocysteine  (cytosol)
   Genes: SAR116_RS10655

198. 2-Acetolactate pyruvate-lyase (carboxylating) (rxn02185_c0), EC 2.2.1.6
   TPP + ALCTT <-> Pyruvate + 2-Hydroxyethyl-ThPP  (cytosol)
   Genes: SAR116_RS03670 and SAR116_RS03665

199. (S)-2-Aceto-2-hydroxybutanoate pyruvate-lyase (carboxylating) (rxn03194_c0), EC 2.2.1.6
   2-Oxobutyrate + 2-Hydroxyethyl-ThPP <-> TPP + 2-Aceto-2-hydroxybutanoate  (cytosol)
   Genes: SAR116_RS03670 and SAR116_RS03665

200. trans-Octodec-2-enoyl-ACP:NAD+ oxidoreductase (A-specific) (rxn05464_c0), EC 1.3.1.0
   NADH + H+ + trans-Octodec-2-enoyl-ACP -> NAD + Octodecanoyl-ACP  (cytosol)
   Genes: SAR116_RS08140 and SAR116_RS05425

201. 2-Methylpropanoyl-CoA:oxygen 2,3-oxidoreductase (rxn01923_c0), EC 1.3.99.2
   O2 + 2 Isobutyryl-CoA -> 2 H2O + 2 Methacrylyl-CoA  (cytosol)
   Genes: SAR116_RS04485 and SAR116_RS04710

202. isotetradecanoyl-lipoteichoic acid synthesis (n=24), linked, N-acetylglucosamine substituted (rxn10312_c0), EC 2.7.8.-
   24 UDP-N-acetylglucosamine + Isotetradecanoyllipoteichoic acid (n=24), linked, unsubstituted <-> 24 UDP + Isotetradecanoyllipoteichoic acid (n=24), linked, N-acetyl-D-glucosamine  (cytosol)
   Genes: SAR116_RS10020

203. S-Adenosyl-L-methionine hydrolase (rxn00125_c0), EC 3.3.1.2
   H+ + 5-Methylthioadenosine + L-Homoserine -> H2O + S-Adenosyl-L-methionine  (cytosol)

204. rxn12008 (rxn12008_c0), EC 2.5.1.-
   Isopentenyldiphosphate + all-trans-Heptaprenyl diphosphate -> PPi + H+ + Farnesylfarnesylgeraniol  (cytosol)

205. menaquinone biosynthesis protein-related (rxn04675_c0), EC 2.5.1.64, 4.1.1.71, 4.1.3.-
   2-Oxoglutarate + H+ + Isochorismate -> CO2 + Pyruvate + SHCHC  (cytosol)

206. 4-hydroxy-benzyl-alcohol dehydrogenase (rxn12239_c0)
   NAD + 4-Hydroxy-benzylalcohol -> NADH + H+ + p-Hydroxybenzaldehyde  (cytosol)

207. stearoyl-cardiolipin synthase (rxn10336_c0)
   2 Phosphatidylglycerol dioctadecanoyl -> Glycerol + Stearoylcardiolipin (B. subtilis)  (cytosol)

208. peptide-methionine:thioredoxin-disulfide S-oxidoreductase (rxn07438_c0), EC 1.8.4.12
   H2O + trdox + Peptide-L-methionine <-> trdrd + Peptide-L-methionine (R)-S-oxide  (cytosol)
   Genes: SAR116_RS00470

209. hydrogen peroxide reductase (thioredoxin) (rxn09296_c0), EC 1.11.1.-
   H2O2 + trdrd -> 2 H2O + trdox  (cytosol)
   Genes: SAR116_RS06425